# Protein homeostasis > proteolysis > metallopeptidase activities > aminopeptidase activities > M17-class leucyl aminopeptidase (LAP)

Organism: Vanilla planifolia
Source: MapMan bin assignment (PLAZA 5.0)

Genes assigned to this bin (2):
- HPP92_021986
- HPP92_017472

Identifier: 19.4.5.6.3
Parent bin: Protein homeostasis > proteolysis > metallopeptidase activities > aminopeptidase activities
